# Ribosome - Massilia varians
KEGG pathway mvar03010
Organism: Massilia varians (Prokaryotes > Bacteria > Betaproteobacteria > Massilia)
Derived from the reference map by orthology, which does not show that the pathway is active here.
Class: Genetic Information Processing > Translation

Genes
* MasN3_r00010: 16S ribosomal RNA [K01977]
* MasN3_r00040: 16S ribosomal RNA [K01977]
* MasN3_r00070: 16S ribosomal RNA [K01977]
* MasN3_r00100: 16S ribosomal RNA [K01977]
* MasN3_r00150: 16S ribosomal RNA [K01977]
* MasN3_r00170: 16S ribosomal RNA [K01977]
* MasN3_r00200: 16S ribosomal RNA [K01977]
* MasN3_r00020: 23S ribosomal RNA [K01980]
* MasN3_r00050: 23S ribosomal RNA [K01980]
* MasN3_r00080: 23S ribosomal RNA [K01980]
* MasN3_r00110: 23S ribosomal RNA [K01980]
* MasN3_r00140: 23S ribosomal RNA [K01980]
* MasN3_r00160: 23S ribosomal RNA [K01980]
* MasN3_r00190: 23S ribosomal RNA [K01980]
* MasN3_r00030: 5S ribosomal RNA [K01985]
* MasN3_r00060: 5S ribosomal RNA [K01985]
* MasN3_r00090: 5S ribosomal RNA [K01985]
* MasN3_r00120: 5S ribosomal RNA [K01985]
* MasN3_r00130: 5S ribosomal RNA [K01985]
* MasN3_r00180: 5S ribosomal RNA [K01985]
* rpsA (MasN3_16270): 30S ribosomal protein S1 [K02945]
* rpsB (MasN3_31250): 30S ribosomal protein S2 [K02967]
* rpsC (MasN3_06510): 30S ribosomal protein S3 [K02982]
* rpsD (MasN3_06690): 30S ribosomal protein S4 [K02986]
* rpsE (MasN3_06620): 30S ribosomal protein S5 [K02988]
* rpsF (MasN3_38530): 30S ribosomal protein S6 [K02990]
* rpsG (MasN3_06300): 30S ribosomal protein S7 [K02992]
* rpsH (MasN3_06590): 30S ribosomal protein S8 [K02994]
* rpsI (MasN3_10660): 30S ribosomal protein S9 [K02996]
* rpsJ (MasN3_06330): 30S ribosomal protein S10 [K02946]
* rpsK (MasN3_06680): 30S ribosomal protein S11 [K02948]
* rpsL (MasN3_06290): 30S ribosomal protein S12 [K02950]
* rpsM (MasN3_06670): 30S ribosomal protein S13 [K02952]
* rpsN (MasN3_06580): 30S ribosomal protein S14 [K02954]
* rpsO (MasN3_36120): 30S ribosomal protein S15 [K02956]
* rpsP (MasN3_15190): 30S ribosomal protein S16 [K02959]
* rpsQ (MasN3_06540): 30S ribosomal protein S17 [K02961]
* rpsR (MasN3_38510): 30S ribosomal protein S18 [K02963]
* rpsS (MasN3_06490): 30S ribosomal protein S19 [K02965]
* rpsT (MasN3_17400): 30S ribosomal protein S20 [K02968]
* rpsU3 (MasN3_44260): 30S ribosomal protein S21 3 [K02970]
* rplA (MasN3_05630): 50S ribosomal protein L1 [K02863]
* rplB (MasN3_06480): 50S ribosomal protein L2 [K02886]
* rplC (MasN3_06450): 50S ribosomal protein L3 [K02906]
* rplD (MasN3_06460): 50S ribosomal protein L4 [K02926]
* rplE (MasN3_06570): 50S ribosomal protein L5 [K02931]
* rplF (MasN3_06600): 50S ribosomal protein L6 [K02933]
* rplI (MasN3_38500): 50S ribosomal protein L9 [K02939]
* rplJ (MasN3_05640): 50S ribosomal protein L10 [K02864]
* rplK (MasN3_05620): 50S ribosomal protein L11 [K02867]
* rplL (MasN3_05650): 50S ribosomal protein L7/L12 [K02935]
* rplM (MasN3_10650): 50S ribosomal protein L13 [K02871]
* rplN (MasN3_06550): 50S ribosomal protein L14 [K02874]
* rplO (MasN3_06640): 50S ribosomal protein L15 [K02876]
* rplP (MasN3_06520): 50S ribosomal protein L16 [K02878]
* rplQ (MasN3_06710): 50S ribosomal protein L17 [K02879]
* rplR (MasN3_06610): 50S ribosomal protein L18 [K02881]
* rplS (MasN3_15220): 50S ribosomal protein L19 [K02884]
* rplT (MasN3_31770): 50S ribosomal protein L20 [K02887]
* rplU (MasN3_13520): 50S ribosomal protein L21 [K02888]
* rplV (MasN3_06500): 50S ribosomal protein L22 [K02890]
* rplW (MasN3_06470): 50S ribosomal protein L23 [K02892]
* rplX (MasN3_06560): 50S ribosomal protein L24 [K02895]
* rplY (MasN3_07110): 50S ribosomal protein L25 [K02897]
* rpmA (MasN3_13530): 50S ribosomal protein L27 [K02899]
* rpmB (MasN3_42020): 50S ribosomal protein L28 [K02902]
* rpmC (MasN3_06530): 50S ribosomal protein L29 [K02904]
* rpmD (MasN3_06630): 50S ribosomal protein L30 [K02907]
* rpmE2 (MasN3_46330): 50S ribosomal protein L31 type B [K02909]
* rpmF (MasN3_34040): 50S ribosomal protein L32 [K02911]
* rpmG (MasN3_42030): 50S ribosomal protein L33 [K02913]
* rpmI (MasN3_31780): 50S ribosomal protein L35 [K02916]
